Glycolysis in Helicobacter cetorum MIT 99-5656

Class: Carbohydrate degradation. Proteins placed by automatic annotation (unreviewed entries).

Sub-pathway: D-glyceraldehyde 3-phosphate and glycerone phosphate from D-glucose
Step 2 of 4: glucose-6-phosphate isomerase (EC 5.3.1.9). Genes: pgi (HCD_08480, I0EUQ9)
  alpha-D-glucose 6-phosphate = beta-D-fructose 6-phosphate [RHEA:11816]

Sub-pathway: D-glyceraldehyde 3-phosphate from glycerone phosphate
Step 1 of 1: triose-phosphate isomerase (EC 5.3.1.1). Genes: tpiA (HCD_00295, I0EQ72)
  D-glyceraldehyde 3-phosphate = dihydroxyacetone phosphate [RHEA:18585]

Sub-pathway: pyruvate from D-glyceraldehyde 3-phosphate
Step 2 of 5: phosphoglycerate kinase (EC 2.7.2.3). Genes: pgk (HCD_04270, I0ESE9)
  (2R)-3-phosphoglycerate + ATP = (2R)-3-phospho-glyceroyl phosphate + ADP [RHEA:14801]
Step 3 of 5: phosphoglycerate mutase (2,3-diphosphoglycerate-dependent) (EC 5.4.2.11); phosphoglycerate mutase (2,3-diphosphoglycerate-independent) (EC 5.4.2.12). Genes: gpmI (HCD_06715, I0ETS3)
  (2R)-2-phosphoglycerate = (2R)-3-phosphoglycerate [RHEA:15901]
Step 4 of 5: phosphopyruvate hydratase (EC 4.2.1.11). Genes: eno (HCD_03160, I0ERS9)
  (2R)-2-phosphoglycerate = phosphoenolpyruvate + H2O [RHEA:10164]
